Organism: Mycobacterium aquaticum. Proteins placed by automatic annotation (unreviewed entries).

Sub-pathway: D-alanine from L-alanine
Step 1 of 1: alanine racemase (EC 5.1.1.1). Genes: BST13_14450 (A0A1X0AZH8)
  L-alanine = D-alanine [RHEA:20249]

Pathway: D-alanine biosynthesis (amino-acid biosynthesis) in Mycobacterium aquaticum.
